Organism: Synechococcus elongatus PCC 7942 = FACHB-805. Proteins placed by automatic annotation (unreviewed entries).

Sub-pathway: (S)-tetrahydrodipicolinate from L-aspartate
Step 1 of 4: aspartate kinase (EC 2.7.2.4). Genes: Synpcc7942_1001 (Q31PI8)
  L-aspartate + ATP = 4-phospho-L-aspartate + ADP [RHEA:23776]
Step 2 of 4: aspartate-semialdehyde dehydrogenase (EC 1.2.1.11). Genes: asd (Synpcc7942_1848, Q31M41)
  L-aspartate 4-semialdehyde + phosphate + NADP(+) = 4-phospho-L-aspartate + NADPH + H(+) [RHEA:24284]

Sub-pathway: L-lysine from DL-2,6-diaminopimelate
Step 1 of 1: diaminopimelate decarboxylase (EC 4.1.1.20). Genes: lysA (Synpcc7942_0262, Q31RM5)
  meso-2,6-diaminopimelate + H(+) = L-lysine + CO2 [RHEA:15101]

Pathway: L-lysine biosynthesis via DAP pathway (amino-acid biosynthesis) in Synechococcus elongatus PCC 7942 = FACHB-805.
